Pathway: Riboflavin metabolism - Thermococcus argininiproducens
KEGG pathway thei00740
Organism: Thermococcus argininiproducens (Prokaryotes > Archaea > Methanobacteriota > Thermococcus)
Projected from a reference pathway through KEGG orthologs, so not all of it need apply to this organism.
Class: Metabolism > Metabolism of cofactors and vitamins

Reactions
* FMN => FAD. ATP + FMN <=> Diphosphate + FAD (R00161, EC 2.7.7.2). Catalysed by FAD synthetase: K1720_09775.
* Riboflavin => FMN. CTP + Riboflavin <=> CDP + FMN (R08574, EC 2.7.1.161). Catalysed by riboflavin kinase, archaea type: K1720_08075.
* Dimethylallyl phosphate + Reduced FMN => Prenylated FMNH2. Dimethylallyl phosphate + Reduced FMN <=> Prenylated FMNH2 + Orthophosphate (R11225, EC 2.5.1.129). Catalysed by flavin prenyltransferase: K1720_05670.
* Prenol => Dimethylallyl phosphate. Prenol + ATP <=> Dimethylallyl phosphate + ADP (R12897, EC 2.7.1.-). Catalysed by hydroxyethylthiazole kinase: thiM (K1720_05450).
